# Cysteine and methionine metabolism - Streptomyces cinereoruber
KEGG pathway scin00270
Organism: Streptomyces cinereoruber (Prokaryotes > Bacteria > Actinomycetota > Streptomyces)
The steps and any description are KEGG's general ones. This genome's genes are matched to them by orthology.
Class: Metabolism > Amino acid metabolism

Cysteine and methionine are sulfur-containing amino acids. Cysteine is synthesized from serine through different pathways in different organism groups. In bacteria and plants, cysteine is converted from serine (via acetylserine) by transfer of hydrogen sulfide. In animals, methionine-derived homocysteine is used as sulfur source and its condensation product with serine (cystathionine) is converted to cysteine. Cysteine is metabolized to pyruvate in multiple routes. Methionine is an essential amino acid, which animals cannot synthesize. In bacteria and plants, methionine is synthesized from aspartate. S-Adenosylmethionine (SAM), synthesized from methionine and ATP, is a methyl group donor in many important transfer reactions including DNA methylation for regulation of gene expression. SAM may also be used to regenerate methionine in the methionine salvage pathway.

Methionine degradation (module M00035, complete in this genome)
1. L-Methionine => S-Adenosyl-L-methionine. Orthophosphate + Diphosphate + S-Adenosyl-L-methionine <=> ATP + L-Methionine + H2O (R00177, EC 2.5.1.6). Catalysed by S-adenosylmethionine synthetase: CP977_06340.
2. S-Adenosyl-L-methionine => S-Adenosyl-L-homocysteine. S-Adenosyl-L-methionine + DNA cytosine <=> S-Adenosyl-L-homocysteine + 5-Methylcytosine in DNA (R04858, EC 2.1.1.37). Catalysed by DNA (cytosine-5)-methyltransferase 1: CP977_12815, CP977_12820, CP977_14875.
3. S-Adenosyl-L-homocysteine => L-Homocysteine. S-Adenosyl-L-homocysteine + H2O <=> Adenosine + L-Homocysteine (R00192, EC 3.13.2.1). Catalysed by adenosylhomocysteinase: CP977_13425.
4. L-Serine + L-Homocysteine => L-Cystathionine. L-Serine + L-Homocysteine <=> L-Cystathionine + H2O (R01290, EC 4.2.1.22). Catalysed by cystathionine beta-synthase: CP977_13740.

Methionine biosynthesis, aspartate => homoserine => methionine (module M00017, partly present)
1. L-Aspartate => 4-Phospho-L-aspartate. ATP + L-Aspartate <=> ADP + 4-Phospho-L-aspartate (R00480, EC 2.7.2.4). Catalysed by aspartate kinase: CP977_16305.
2. 4-Phospho-L-aspartate => L-Aspartate 4-semialdehyde. L-Aspartate 4-semialdehyde + Orthophosphate + NADP+ <=> 4-Phospho-L-aspartate + NADPH + H+ (R02291, EC 1.2.1.11). Catalysed by aspartate-semialdehyde dehydrogenase: CP977_11840.
3. L-Aspartate 4-semialdehyde <=> L-Homoserine. L-Homoserine + NAD+ <=> L-Aspartate 4-semialdehyde + NADH + H+ (R01773, EC 1.1.1.3). Catalysed by homoserine dehydrogenase: CP977_23615. Alternatively: L-Homoserine + NADP+ <=> L-Aspartate 4-semialdehyde + NADPH + H+ (R01775, EC 1.1.1.3). Catalysed by homoserine dehydrogenase: CP977_23615.
4. L-Homoserine <=> O-Succinyl-L-homoserine. Reaction R01777. No gene is listed for this step.
5. O-Succinyl-L-homoserine => L-Cystathionine. O-Succinyl-L-homoserine + L-Cysteine <=> L-Cystathionine + Succinate (R03260, EC 2.5.1.48). Catalysed by cystathionine gamma-synthase: CP977_21705.
6. From the product of step 3: L-Homoserine => O-Phospho-L-homoserine. ATP + L-Homoserine <=> ADP + O-Phospho-L-homoserine (R01771, EC 2.7.1.39). Catalysed by homoserine kinase: CP977_23625.
7. O-Phospho-L-homoserine => L-Cystathionine. Reaction R13363. No gene is listed for this step.
8. L-Cystathionine => L-Homocysteine. L-Cystathionine + H2O <=> L-Homocysteine + Ammonia + Pyruvate (R01286, EC 4.4.1.13). Catalysed by cysteine-S-conjugate beta-lyase: CP977_16475.
9. L-Homocysteine => L-Methionine. 5-Methyltetrahydrofolate + L-Homocysteine <=> Tetrahydrofolate + L-Methionine (R00946, EC 2.1.1.13). Catalysed by 5-methyltetrahydrofolate--homocysteine methyltransferase: metH (CP977_07255).

Further reactions
  S-Adenosylmethioninamine => 5'-Methylthioadenosine. S-Adenosylmethioninamine + Putrescine <=> 5'-Methylthioadenosine + Spermidine (R01920, EC 2.5.1.16). Catalysed by spermidine synthase: CP977_16505.
  5'-Methylthioadenosine => 5-Methylthio-D-ribose. 5'-Methylthioadenosine + H2O <=> Adenine + 5-Methylthio-D-ribose (R01401, EC 3.2.2.9). Catalysed by adenosylhomocysteine nucleosidase: CP977_32520.
  5'-Methylthioadenosine => S-Methyl-5-thio-D-ribose 1-phosphate. 5'-Methylthioadenosine + Orthophosphate <=> Adenine + S-Methyl-5-thio-D-ribose 1-phosphate (R01402, EC 2.4.2.28). Catalysed by purine-nucleoside/S-methyl-5'-thioadenosine phosphorylase / adenosine deaminase: pgeF (CP977_09325).
  S-Adenosyl-L-homocysteine => S-Ribosyl-L-homocysteine. S-Adenosyl-L-homocysteine + H2O <=> S-Ribosyl-L-homocysteine + Adenine (R00194, EC 3.2.2.9). Catalysed by adenosylhomocysteine nucleosidase: CP977_32520.
  L-Cystathionine <=> L-Cysteine. L-Cystathionine + H2O <=> L-Cysteine + Ammonia + 2-Oxobutanoate (R01001, EC 4.4.1.1). Catalysed by cystathionine gamma-lyase: CP977_17725.
  O-Acetyl-L-serine + Hydrogen sulfide => L-Cysteine. O-Acetyl-L-serine + Hydrogen sulfide <=> L-Cysteine + Acetate (R00897, EC 2.5.1.47). Catalysed by cysteine synthase: CP977_04550.
  L-Methionine => Methanethiol. L-Methionine + H2O <=> Methanethiol + Ammonia + 2-Oxobutanoate (R00654, EC 4.4.1.11). Catalysed by methionine-gamma-lyase: CP977_05350.
  L-Homocysteine => L-Methionine. S-Methyl-L-methionine + L-Homocysteine <=> 2 L-Methionine (R11063, EC 2.1.1.10). Catalysed by homocysteine S-methyltransferase: CP977_26270.
  O-Acetyl-L-homoserine => L-Homocysteine. O-Acetyl-L-homoserine + Thiosulfate + Thioredoxin + H+ <=> L-Homocysteine + Sulfite + Thioredoxin disulfide + Acetate (R02026). Catalysed by cystathionine gamma-synthase: CP977_21705.
  O-Acetyl-L-homoserine => L-Cystathionine. O-Acetyl-L-homoserine + L-Cysteine <=> L-Cystathionine + Acetate (R03217, EC 2.5.1.48). Catalysed by cystathionine gamma-synthase: CP977_21705.
  O-Succinyl-L-homoserine => 2-Oxobutanoate. O-Succinyl-L-homoserine + H2O <=> 2-Oxobutanoate + Succinate + Ammonia (R00999, EC 2.5.1.48). Catalysed by cystathionine gamma-synthase: CP977_21705.
  2-Oxobutanoate <=> (S)-2-Aminobutanoate. (S)-2-Aminobutanoate + 2-Oxoglutarate <=> 2-Oxobutanoate + L-Glutamate (R10991, EC 2.6.1.42). Catalysed by branched-chain amino acid aminotransferase: CP977_24435, CP977_06705.
  (S)-2-Aminobutanoate => gamma-L-Glutamyl-L-2-aminobutyrate. ATP + L-Glutamate + (S)-2-Aminobutanoate <=> ADP + Orthophosphate + gamma-L-Glutamyl-L-2-aminobutyrate (R10993, EC 6.3.2.2). Catalysed by glutamate---cysteine ligase: egtA (CP977_30685).
  O-Succinyl-L-homoserine => L-Homocysteine. O-Succinyl-L-homoserine + Hydrogen sulfide <=> L-Homocysteine + Succinate (R01288, EC 2.5.1.48). Catalysed by cystathionine gamma-synthase: CP977_21705.
  L-Cysteine <=> Pyruvate. L-Cysteine + H2O <=> Hydrogen sulfide + Pyruvate + Ammonia (R00782, EC 4.4.1.1, 4.4.1.13). Catalysed by cystathionine gamma-lyase: CP977_17725; cysteine-S-conjugate beta-lyase: CP977_16475.
  3-Sulfino-L-alanine => 3-Sulfinylpyruvate. 3-Sulfino-L-alanine + 2-Oxoglutarate <=> 3-Sulfinylpyruvate + L-Glutamate (R02619, EC 2.6.1.1). Catalysed by aspartate aminotransferase: CP977_20490.
  Mercaptopyruvate => Pyruvate. Mercaptopyruvate + Thioredoxin <=> Hydrogen sulfide + Pyruvate + Thioredoxin disulfide (R03105, EC 2.8.1.2). Catalysed by thiosulfate/3-mercaptopyruvate sulfurtransferase: CP977_26005, CP977_18855.
  L-Cysteine <=> Mercaptopyruvate. L-Cysteine + 2-Oxoglutarate <=> Mercaptopyruvate + Glutamate (R00896, EC 2.6.1.1). Catalysed by aspartate aminotransferase: CP977_20490.
  L-Cysteate <=> 3-Sulfopyruvate. L-Cysteate + 2-Oxoglutarate <=> 3-Sulfopyruvate + L-Glutamate (R02433, EC 2.6.1.1). Catalysed by aspartate aminotransferase: CP977_20490.
  L-Cystine => Thiocysteine. L-Cystine + H2O <=> Pyruvate + Ammonia + Thiocysteine (R02408, EC 4.4.1.1, 4.4.1.13). Catalysed by cystathionine gamma-lyase: CP977_17725; cysteine-S-conjugate beta-lyase: CP977_16475.
  L-Serine => Dehydroalanine. L-Serine <=> Dehydroalanine + H2O (R00590, EC 4.3.1.17). Catalysed by L-serine dehydratase: CP977_24120.
  O-Phospho-L-serine <=> 3-Phosphonooxypyruvate. O-Phospho-L-serine + 2-Oxoglutarate <=> 3-Phosphonooxypyruvate + L-Glutamate (R04173, EC 2.6.1.52). Catalysed by phosphoserine aminotransferase: serC (CP977_19735).
  3-Phosphonooxypyruvate <=> 3-Phospho-D-glycerate. 3-Phospho-D-glycerate + NAD+ <=> 3-Phosphonooxypyruvate + NADH + H+ (R01513, EC 1.1.1.95). Catalysed by D-3-phosphoglycerate dehydrogenase / 2-oxoglutarate reductase: CP977_24350.
  O-Phospho-L-serine => L-Cysteine. O-Phospho-L-serine + Hydrogen sulfide <=> L-Cysteine + Orthophosphate (R07274, EC 2.5.1.47). Catalysed by cysteine synthase: CP977_04550.
  (2R)-3-Sulfolactate <=> 3-Sulfopyruvate. (2R)-3-Sulfolactate + NAD+ <=> 3-Sulfopyruvate + NADH + H+ (R07136, EC 1.1.1.37). Catalysed by malate dehydrogenase: CP977_21165.

Compounds on the reference map, across all species
S-Adenosyl-L-methionine; S-Adenosyl-L-homocysteine; Pyruvate; L-Alanine; L-Aspartate; Glutathione; Sulfate; L-Serine; L-Methionine; Sulfite; L-Cysteine; 2-Oxobutanoate; L-Homocysteine; 5'-Methylthioadenosine; 3-Phospho-D-glycerate; L-Homoserine; Hydrogen sulfide; Methanethiol; L-Aspartate 4-semialdehyde; L-Cystine; L-Cysteate; 3-Sulfino-L-alanine; D-Cysteine; Mercaptopyruvate; O-Acetyl-L-serine; O-Phospho-L-serine; O-Acetyl-L-homoserine; O-Phospho-L-homoserine; O-Succinyl-L-homoserine; S-Adenosylmethioninamine; 4-Methylthio-2-oxobutanoic acid; 1-Aminocyclopropane-1-carboxylate; L-Homocystine; Thiocysteine; Dehydroalanine; L-Cystathionine; (S)-2-Aminobutanoate; L-Methionine S-oxide; 4-Phospho-L-aspartate; 5-Methylthio-D-ribose; N-Formylmethionine; 3-Phosphonooxypyruvate; S-Inosyl-L-homocysteine; S-Ribosyl-L-homocysteine; S-Methyl-5-thio-D-ribose 1-phosphate; S-Methyl-5-thio-D-ribulose 1-phosphate; Nicotianamine; Aminoacyl-L-methionine; S-Glutathionyl-L-cysteine; 3-Sulfinylpyruvate; 3-Sulfopyruvate; 3-Mercaptolactate; S-Sulfo-L-cysteine; Ethylene; 3-(Methylthio)propanoate; Sulfur dioxide; 1-Deoxy-D-xylulose 5-phosphate; HSO3-; (S)-3-Sulfolactate; (2R)-3-Sulfolactate; 1,2-Dihydroxy-5-(methylthio)pent-1-en-3-one; 2,3-Diketo-5-methylthiopentyl-1-phosphate; 2-Hydroxy-3-keto-5-methylthiopentenyl-1-phosphate; N-Acyl-L-homoserine lactone; 5'-S-Methyl-5'-thioinosine; gamma-L-Glutamyl-L-2-aminobutyrate; Ophthalmate; S-Methyl-1-thio-D-xylulose 5-phosphate

Modules complete in this genome
  Methionine degradation (M00035)
  Cysteine biosynthesis, homocysteine + serine => cysteine (M00338)

Related pathways
  Glycolysis / Gluconeogenesis; Alanine, aspartate and glutamate metabolism; Glycine, serine and threonine metabolism; Valine, leucine and isoleucine biosynthesis; Taurine and hypotaurine metabolism; Glutathione metabolism; Pyruvate metabolism; Propanoate metabolism; Pantothenate and CoA biosynthesis; Terpenoid backbone biosynthesis; Sulfur metabolism
